Regulon: C.cajan_22366 targets (part 3 of 3)
Species: Cajanus cajan
Database: PlantRegMap
Method: promoter scan with the factor's binding motif, no further support

Genes with the motif in their promoter, continued:
C.cajan_15595, C.cajan_19279, C.cajan_24457, C.cajan_18235, C.cajan_28850, C.cajan_21230, C.cajan_17133, C.cajan_03506, C.cajan_00543, C.cajan_03522, C.cajan_10216, C.cajan_00200, C.cajan_25087, C.cajan_13107, C.cajan_34913, C.cajan_00689, C.cajan_31213, C.cajan_02330, C.cajan_42969, C.cajan_37277, C.cajan_13538, C.cajan_23159, C.cajan_21277, C.cajan_31001, C.cajan_11205,
C.cajan_20455, C.cajan_37105, C.cajan_20679, C.cajan_43480, C.cajan_10297, C.cajan_11918, C.cajan_31616, C.cajan_29690, C.cajan_07361, C.cajan_14400, C.cajan_18620, C.cajan_46437, C.cajan_44955, C.cajan_24647, C.cajan_25990, C.cajan_43406, C.cajan_25528, C.cajan_27603, C.cajan_00203, C.cajan_30022, C.cajan_08159, C.cajan_23070, C.cajan_10372, C.cajan_06711, C.cajan_32596,
C.cajan_18003, C.cajan_34482, C.cajan_34577, C.cajan_28219, C.cajan_00676, C.cajan_09287, C.cajan_16226, C.cajan_23683, C.cajan_23988, C.cajan_02873, C.cajan_05212, C.cajan_21275, C.cajan_06325, C.cajan_05461, C.cajan_16391, C.cajan_17146, C.cajan_05614, C.cajan_12599, C.cajan_38610, C.cajan_03476, C.cajan_21855, C.cajan_25256, C.cajan_35606, C.cajan_27905, C.cajan_23444,
C.cajan_05279, C.cajan_08897, C.cajan_11188, C.cajan_08468, C.cajan_17138, C.cajan_36952, C.cajan_34593, C.cajan_01684, C.cajan_40395, C.cajan_44760, C.cajan_01185, C.cajan_15553, C.cajan_07903, C.cajan_20947, C.cajan_39165, C.cajan_17791, C.cajan_18473, C.cajan_40884, C.cajan_36612, C.cajan_12740, C.cajan_24318, C.cajan_02570, C.cajan_21250, C.cajan_11096, C.cajan_07385,
C.cajan_38442, C.cajan_09225, C.cajan_28408, C.cajan_19214, C.cajan_38398, C.cajan_00206, C.cajan_47741, C.cajan_23171, C.cajan_26585, C.cajan_30421, C.cajan_03359, C.cajan_05287, C.cajan_27281, C.cajan_04863, C.cajan_32849, C.cajan_46446, C.cajan_12297, C.cajan_27573, C.cajan_44536, C.cajan_24624, C.cajan_37440, C.cajan_32602, C.cajan_03994, C.cajan_44783, C.cajan_42007,
C.cajan_20299, C.cajan_45969, C.cajan_26154, C.cajan_06683, C.cajan_20647, C.cajan_09648, C.cajan_23540, C.cajan_25019, C.cajan_40015, C.cajan_44499, C.cajan_45307, C.cajan_19006, C.cajan_19985, C.cajan_02565, C.cajan_39068, C.cajan_36781, C.cajan_20920, C.cajan_31846, C.cajan_11652, C.cajan_15866, C.cajan_02679, C.cajan_47729, C.cajan_24928, C.cajan_02868, C.cajan_08027,
C.cajan_38279, C.cajan_11657, C.cajan_14512, C.cajan_26908, C.cajan_35177, C.cajan_10201, C.cajan_17910, C.cajan_28584, C.cajan_42413, C.cajan_07055, C.cajan_05378, C.cajan_05037, C.cajan_01945, C.cajan_46533, C.cajan_16865, C.cajan_11013, C.cajan_14444, C.cajan_18290, C.cajan_04048, C.cajan_03854, C.cajan_00405, C.cajan_46327, C.cajan_17687, C.cajan_28113, C.cajan_23485,
C.cajan_10988, C.cajan_29862, C.cajan_07573, C.cajan_18499, C.cajan_11993, C.cajan_46067, C.cajan_25478, C.cajan_16323, C.cajan_02894, C.cajan_03990, C.cajan_20086, C.cajan_21440, C.cajan_09039, C.cajan_32192, C.cajan_09723, C.cajan_28722, C.cajan_22144, C.cajan_11638, C.cajan_43963, C.cajan_27197, C.cajan_17722, C.cajan_14327, C.cajan_17281, C.cajan_06394, C.cajan_39621,
C.cajan_10747, C.cajan_40817, C.cajan_17830, C.cajan_15367, C.cajan_13155, C.cajan_04860, C.cajan_12330, C.cajan_24302, C.cajan_41054, C.cajan_07146, C.cajan_15695, C.cajan_16402, C.cajan_08481, C.cajan_25550, C.cajan_25960, C.cajan_45596, C.cajan_09448, C.cajan_00561, C.cajan_36033, C.cajan_10001, C.cajan_44885, C.cajan_29433, C.cajan_30292, C.cajan_21933, C.cajan_02218,
C.cajan_17204, C.cajan_43280, C.cajan_38556, C.cajan_39587, C.cajan_08899, C.cajan_15101, C.cajan_11091, C.cajan_22934, C.cajan_47803, C.cajan_09136, C.cajan_00835, C.cajan_36017, C.cajan_00354, C.cajan_01799, C.cajan_14371, C.cajan_24752, C.cajan_18667, C.cajan_44509, C.cajan_48164, C.cajan_10838, C.cajan_44746, C.cajan_08208, C.cajan_36301, C.cajan_23689, C.cajan_32384,
C.cajan_01985, C.cajan_48425, C.cajan_14911, C.cajan_27877, C.cajan_23078, C.cajan_19846, C.cajan_44281, C.cajan_19572, C.cajan_15567, C.cajan_29047, C.cajan_11763, C.cajan_01065, C.cajan_04493, C.cajan_30533, C.cajan_19700, C.cajan_35221, C.cajan_10220, C.cajan_21798, C.cajan_01211, C.cajan_12002, C.cajan_40327, C.cajan_00022, C.cajan_38869, C.cajan_35694, C.cajan_26792,
C.cajan_04370, C.cajan_24057, C.cajan_18433, C.cajan_32065, C.cajan_33237, C.cajan_39893, C.cajan_35558, C.cajan_01725, C.cajan_08360, C.cajan_39186, C.cajan_06839, C.cajan_33674, C.cajan_05224, C.cajan_15167, C.cajan_10887, C.cajan_12520, C.cajan_22433, C.cajan_41760, C.cajan_12924, C.cajan_42057, C.cajan_18299, C.cajan_47691, C.cajan_22241, C.cajan_05019, C.cajan_09646,
C.cajan_09990, C.cajan_12826, C.cajan_33590, C.cajan_27794, C.cajan_12540, C.cajan_43278, C.cajan_07679, C.cajan_24462, C.cajan_22972, C.cajan_30667, C.cajan_02300, C.cajan_40501, C.cajan_43627, C.cajan_21560, C.cajan_21771, C.cajan_38481, C.cajan_24845, C.cajan_03186, C.cajan_04563, C.cajan_04009, C.cajan_22620, C.cajan_00252, C.cajan_33808, C.cajan_24601, C.cajan_13222,
C.cajan_16800, C.cajan_30832, C.cajan_46550, C.cajan_44287, C.cajan_11581, C.cajan_27141, C.cajan_31811, C.cajan_02519, C.cajan_42875, C.cajan_41528, C.cajan_29159, C.cajan_14943, C.cajan_38297, C.cajan_11356, C.cajan_40013, C.cajan_16091, C.cajan_11519, C.cajan_39226, C.cajan_02361, C.cajan_02553, C.cajan_38650, C.cajan_43190, C.cajan_11508, C.cajan_47163, C.cajan_25063,
C.cajan_16059, C.cajan_13098, C.cajan_06851, C.cajan_29643, C.cajan_29266, C.cajan_25871, C.cajan_43544, C.cajan_12356, C.cajan_30399, C.cajan_08081, C.cajan_39492, C.cajan_04487, C.cajan_44813, C.cajan_29575, C.cajan_43294, C.cajan_26092, C.cajan_32536, C.cajan_19739, C.cajan_09538, C.cajan_07957, C.cajan_41395, C.cajan_21193, C.cajan_16728, C.cajan_10697, C.cajan_02038,
C.cajan_21545, C.cajan_17620, C.cajan_42911, C.cajan_17139, C.cajan_10350, C.cajan_07461, C.cajan_46536, C.cajan_06192, C.cajan_00260, C.cajan_37247, C.cajan_04053, C.cajan_07283, C.cajan_01662, C.cajan_11838, C.cajan_18702, C.cajan_12390, C.cajan_31856, C.cajan_16113, C.cajan_31314, C.cajan_27861, C.cajan_10308, C.cajan_15946, C.cajan_20329, C.cajan_08180, C.cajan_20381,
C.cajan_40143, C.cajan_39599, C.cajan_00214, C.cajan_29549, C.cajan_36259, C.cajan_47026, C.cajan_07664, C.cajan_02159, C.cajan_04993, C.cajan_13290, C.cajan_05103, C.cajan_23204, C.cajan_27137, C.cajan_07202, C.cajan_21699, C.cajan_31423, C.cajan_08254, C.cajan_33379, C.cajan_03280, C.cajan_24530, C.cajan_13675, C.cajan_29281, C.cajan_15536, C.cajan_28933, C.cajan_08901,
C.cajan_10145, C.cajan_24918, C.cajan_29452, C.cajan_01456, C.cajan_34534, C.cajan_27731, C.cajan_31968, C.cajan_14829, C.cajan_31072, C.cajan_47274, C.cajan_06248, C.cajan_25702, C.cajan_19165, C.cajan_04444, C.cajan_17653, C.cajan_24858, C.cajan_16978, C.cajan_26251, C.cajan_29364, C.cajan_41614, C.cajan_26226, C.cajan_09403, C.cajan_26635, C.cajan_39335, C.cajan_18855,
C.cajan_07753, C.cajan_23645, C.cajan_11338, C.cajan_31951, C.cajan_09905, C.cajan_27567, C.cajan_09290, C.cajan_04749, C.cajan_01877, C.cajan_34075, C.cajan_13354, C.cajan_17304, C.cajan_19896, C.cajan_13864, C.cajan_47134, C.cajan_32331, C.cajan_34785, C.cajan_02394, C.cajan_04092, C.cajan_01303, C.cajan_21124, C.cajan_25957, C.cajan_18288, C.cajan_04247, C.cajan_09101,
C.cajan_05894, C.cajan_08343, C.cajan_21241, C.cajan_06072, C.cajan_36283, C.cajan_16293, C.cajan_38073, C.cajan_32906, C.cajan_27136, C.cajan_19804, C.cajan_46122, C.cajan_22340, C.cajan_14059, C.cajan_09974, C.cajan_34682, C.cajan_24163, C.cajan_06102, C.cajan_23055, C.cajan_18535, C.cajan_17291, C.cajan_43579, C.cajan_43410, C.cajan_37206, C.cajan_06493, C.cajan_12690,
C.cajan_30381, C.cajan_37502, C.cajan_27962, C.cajan_11633, C.cajan_39655, C.cajan_14144, C.cajan_06973, C.cajan_05069, C.cajan_37662, C.cajan_15264, C.cajan_38600, C.cajan_26035, C.cajan_08619, C.cajan_00113, C.cajan_07113, C.cajan_42046, C.cajan_24269, C.cajan_15281, C.cajan_46692, C.cajan_36944, C.cajan_46570, C.cajan_21075, C.cajan_07799, C.cajan_28994, C.cajan_47466,
C.cajan_20744, C.cajan_32123, C.cajan_04577, C.cajan_12243, C.cajan_43097, C.cajan_14065, C.cajan_04395, C.cajan_26114, C.cajan_01378, C.cajan_31746, C.cajan_03718, C.cajan_41721, C.cajan_21199, C.cajan_12979, C.cajan_02074, C.cajan_41507, C.cajan_39060, C.cajan_08149, C.cajan_25813, C.cajan_42805, C.cajan_08152, C.cajan_03176, C.cajan_15839, C.cajan_35272, C.cajan_03512,
C.cajan_33239, C.cajan_00176, C.cajan_19930, C.cajan_04049, C.cajan_21834, C.cajan_40591, C.cajan_31895, C.cajan_27909, C.cajan_37925, C.cajan_20583, C.cajan_44864, C.cajan_35263, C.cajan_13103, C.cajan_35847, C.cajan_29496, C.cajan_11548, C.cajan_33576, C.cajan_42090, C.cajan_23097, C.cajan_10981, C.cajan_21582, C.cajan_01331, C.cajan_28823, C.cajan_19307, C.cajan_22321,
C.cajan_24588, C.cajan_19423, C.cajan_31379, C.cajan_15686, C.cajan_42638, C.cajan_01771, C.cajan_31712, C.cajan_00415, C.cajan_35489, C.cajan_01569, C.cajan_01196, C.cajan_37966, C.cajan_48647, C.cajan_24501, C.cajan_29184, C.cajan_20051, C.cajan_15545, C.cajan_43789, C.cajan_22806, C.cajan_14457, C.cajan_09295, C.cajan_12021, C.cajan_18318, C.cajan_26603, C.cajan_15901,
C.cajan_36878, C.cajan_26207, C.cajan_06527, C.cajan_15237, C.cajan_22082, C.cajan_38394, C.cajan_27048, C.cajan_02937, C.cajan_01766, C.cajan_20169, C.cajan_05153, C.cajan_06372, C.cajan_17986, C.cajan_47444, C.cajan_27935, C.cajan_42594, C.cajan_14446, C.cajan_43471, C.cajan_16786, C.cajan_37034, C.cajan_12219, C.cajan_14688, C.cajan_22104, C.cajan_43472, C.cajan_11980,
C.cajan_13131, C.cajan_40694, C.cajan_11921, C.cajan_29438, C.cajan_00108, C.cajan_39248, C.cajan_20691, C.cajan_07543, C.cajan_17277, C.cajan_25407, C.cajan_28033, C.cajan_31496, C.cajan_17743, C.cajan_37640, C.cajan_35962, C.cajan_39011, C.cajan_30347, C.cajan_01202, C.cajan_45761, C.cajan_40574, C.cajan_42292, C.cajan_48627, C.cajan_09070, C.cajan_21238, C.cajan_00100,
C.cajan_48169, C.cajan_02863, C.cajan_27377, C.cajan_23848, C.cajan_32913, C.cajan_41428, C.cajan_42487, C.cajan_29947, C.cajan_46681, C.cajan_40928, C.cajan_42198, C.cajan_09153, C.cajan_27605, C.cajan_21623, C.cajan_24096, C.cajan_10225, C.cajan_10615, C.cajan_17609, C.cajan_08865, C.cajan_39446, C.cajan_17299, C.cajan_40961, C.cajan_14961, C.cajan_44594, C.cajan_15699,
C.cajan_05817, C.cajan_40255, C.cajan_03041, C.cajan_10760, C.cajan_11160, C.cajan_37103, C.cajan_10671, C.cajan_43987, C.cajan_08872, C.cajan_12127, C.cajan_23860, C.cajan_27311, C.cajan_20872, C.cajan_05719, C.cajan_17076, C.cajan_07427, C.cajan_04668, C.cajan_09524, C.cajan_39848, C.cajan_18332, C.cajan_18247, C.cajan_13625, C.cajan_01730, C.cajan_23475, C.cajan_08285,
C.cajan_08380, C.cajan_30756, C.cajan_29268, C.cajan_27850, C.cajan_36592, C.cajan_06137, C.cajan_34527, C.cajan_46913, C.cajan_16763, C.cajan_10602, C.cajan_34367, C.cajan_22127, C.cajan_36872, C.cajan_16746, C.cajan_34700, C.cajan_05921, C.cajan_08126, C.cajan_45889, C.cajan_26173, C.cajan_18498, C.cajan_43176, C.cajan_30380, C.cajan_06510, C.cajan_23696, C.cajan_35341,
C.cajan_32426, C.cajan_25725, C.cajan_04371, C.cajan_10475, C.cajan_23096, C.cajan_04897, C.cajan_17166, C.cajan_12089, C.cajan_43183, C.cajan_34382, C.cajan_00164, C.cajan_25791, C.cajan_00261, C.cajan_23670, C.cajan_04448, C.cajan_35544, C.cajan_47917, C.cajan_04568, C.cajan_35857, C.cajan_16845, C.cajan_45595, C.cajan_25283, C.cajan_09753, C.cajan_01477, C.cajan_02051,
C.cajan_05973, C.cajan_00388, C.cajan_32217, C.cajan_37786, C.cajan_30156, C.cajan_09107, C.cajan_18031, C.cajan_10074, C.cajan_23809, C.cajan_31838, C.cajan_37296, C.cajan_05271, C.cajan_34259, C.cajan_00833, C.cajan_21653, C.cajan_44443, C.cajan_17859, C.cajan_48415, C.cajan_21844, C.cajan_10006, C.cajan_32953, C.cajan_24653, C.cajan_32618, C.cajan_01060, C.cajan_08282,
C.cajan_21434, C.cajan_02605, C.cajan_02378, C.cajan_12168, C.cajan_07730, C.cajan_47050, C.cajan_09242, C.cajan_44350, C.cajan_26244, C.cajan_05274, C.cajan_27388, C.cajan_30110, C.cajan_44056, C.cajan_34401, C.cajan_07410, C.cajan_23209, C.cajan_06840, C.cajan_33471, C.cajan_26128, C.cajan_33994, C.cajan_01869, C.cajan_06643, C.cajan_48557, C.cajan_37433, C.cajan_41236,
C.cajan_47887, C.cajan_06088, C.cajan_20425, C.cajan_12874, C.cajan_11232, C.cajan_19874, C.cajan_27600, C.cajan_45770, C.cajan_43604, C.cajan_23533, C.cajan_29860, C.cajan_01078, C.cajan_17567, C.cajan_17585, C.cajan_07915, C.cajan_39529, C.cajan_36405, C.cajan_45847, C.cajan_40854, C.cajan_10043, C.cajan_06985, C.cajan_36474, C.cajan_20980, C.cajan_06297, C.cajan_29961,
C.cajan_41682, C.cajan_13585, C.cajan_20258, C.cajan_38318, C.cajan_44580, C.cajan_07780, C.cajan_15552, C.cajan_15224, C.cajan_16513, C.cajan_23367, C.cajan_17235, C.cajan_02052, C.cajan_39665, C.cajan_19993, C.cajan_20720, C.cajan_26595, C.cajan_11466, C.cajan_25360, C.cajan_00942, C.cajan_40223, C.cajan_16447, C.cajan_31362, C.cajan_04816, C.cajan_22311, C.cajan_42153,
C.cajan_44717, C.cajan_24104, C.cajan_07909, C.cajan_25128, C.cajan_23132, C.cajan_43546, C.cajan_14575, C.cajan_04910, C.cajan_19380, C.cajan_40460, C.cajan_01446, C.cajan_05462, C.cajan_27343, C.cajan_39766, C.cajan_25020, C.cajan_03436, C.cajan_07437, C.cajan_03948, C.cajan_16957, C.cajan_05360, C.cajan_14661, C.cajan_26949, C.cajan_47710, C.cajan_15582, C.cajan_13432,
C.cajan_06854, C.cajan_11442, C.cajan_01829, C.cajan_03946, C.cajan_35130, C.cajan_26923, C.cajan_39501, C.cajan_46678, C.cajan_23163, C.cajan_15604, C.cajan_04985, C.cajan_30794, C.cajan_01328, C.cajan_06371, C.cajan_06184, C.cajan_37299, C.cajan_00290, C.cajan_16394, C.cajan_03656, C.cajan_35065, C.cajan_02621, C.cajan_12992, C.cajan_30033, C.cajan_44042, C.cajan_06305,
C.cajan_17948, C.cajan_03947, C.cajan_23674, C.cajan_43768, C.cajan_03063, C.cajan_41816, C.cajan_03259, C.cajan_27871, C.cajan_00593, C.cajan_12755, C.cajan_07117, C.cajan_13821, C.cajan_48006, C.cajan_47113, C.cajan_08643, C.cajan_15610, C.cajan_39713, C.cajan_23698, C.cajan_22554, C.cajan_19952, C.cajan_37689, C.cajan_39583, C.cajan_05503, C.cajan_24205, C.cajan_24662,
C.cajan_39545, C.cajan_24070, C.cajan_12791, C.cajan_31399, C.cajan_03782, C.cajan_25601, C.cajan_00119, C.cajan_39613, C.cajan_42289, C.cajan_13940, C.cajan_02026, C.cajan_16500, C.cajan_10180, C.cajan_03787, C.cajan_15408, C.cajan_14472, C.cajan_25411, C.cajan_39865, C.cajan_34761, C.cajan_17939, C.cajan_11446, C.cajan_39731, C.cajan_29188, C.cajan_17635, C.cajan_39428,
C.cajan_29166, C.cajan_32145, C.cajan_18088, C.cajan_27854, C.cajan_30226, C.cajan_25683, C.cajan_12239, C.cajan_35991, C.cajan_00510, C.cajan_46174, C.cajan_02066, C.cajan_44743, C.cajan_11807, C.cajan_10586, C.cajan_22517, C.cajan_26740, C.cajan_23780, C.cajan_40338, C.cajan_05044, C.cajan_05874, C.cajan_45475, C.cajan_43814, C.cajan_46470, C.cajan_13986, C.cajan_34882,
C.cajan_22917, C.cajan_32225, C.cajan_36377, C.cajan_28100, C.cajan_43053, C.cajan_30707, C.cajan_30203, C.cajan_19289, C.cajan_24490, C.cajan_29897, C.cajan_29016, C.cajan_18337, C.cajan_04240, C.cajan_33443, C.cajan_44634, C.cajan_16112, C.cajan_38619, C.cajan_40285, C.cajan_33756, C.cajan_03744, C.cajan_30663, C.cajan_41058, C.cajan_43670, C.cajan_20748, C.cajan_10102,
C.cajan_05315, C.cajan_00988, C.cajan_32539, C.cajan_42131, C.cajan_10546, C.cajan_12934, C.cajan_26618, C.cajan_26953, C.cajan_01576, C.cajan_00444, C.cajan_03183, C.cajan_19048, C.cajan_40571, C.cajan_39136, C.cajan_37555, C.cajan_35629, C.cajan_26110, C.cajan_08976, C.cajan_11092, C.cajan_10792, C.cajan_47539, C.cajan_47590, C.cajan_39860, C.cajan_40067, C.cajan_43108,
C.cajan_42335, C.cajan_09520, C.cajan_40463, C.cajan_42065, C.cajan_28542, C.cajan_30258, C.cajan_28429, C.cajan_10170, C.cajan_00500, C.cajan_21052, C.cajan_06838, C.cajan_14221, C.cajan_25638, C.cajan_44429, C.cajan_12308, C.cajan_29153, C.cajan_13963, C.cajan_35459, C.cajan_03611, C.cajan_31978, C.cajan_25513, C.cajan_01652, C.cajan_45825, C.cajan_14510, C.cajan_39013,
C.cajan_36966, C.cajan_40895, C.cajan_41418, C.cajan_33065, C.cajan_08861, C.cajan_43116, C.cajan_39685, C.cajan_18576, C.cajan_09020, C.cajan_27961, C.cajan_14452, C.cajan_19725, C.cajan_03768, C.cajan_23336, C.cajan_17832, C.cajan_03136, C.cajan_13629, C.cajan_24091, C.cajan_18603, C.cajan_25332, C.cajan_02457, C.cajan_00618, C.cajan_34178, C.cajan_35314, C.cajan_11500,
C.cajan_14985, C.cajan_39463, C.cajan_08215, C.cajan_18416, C.cajan_24016, C.cajan_13635, C.cajan_11764, C.cajan_35806, C.cajan_42123, C.cajan_02656, C.cajan_35271, C.cajan_46609, C.cajan_20657, C.cajan_10910, C.cajan_02641, C.cajan_10894, C.cajan_23248, C.cajan_39279, C.cajan_09091, C.cajan_37495, C.cajan_03710, C.cajan_15426, C.cajan_07687, C.cajan_45890, C.cajan_12846,
C.cajan_43745, C.cajan_09330, C.cajan_15131, C.cajan_20116, C.cajan_16689, C.cajan_46360, C.cajan_09178, C.cajan_41421, C.cajan_37700, C.cajan_46071, C.cajan_40138, C.cajan_20474, C.cajan_35849, C.cajan_17664, C.cajan_19142, C.cajan_20871, C.cajan_17896, C.cajan_16759, C.cajan_19369, C.cajan_11751, C.cajan_25145, C.cajan_29523, C.cajan_09555, C.cajan_02779, C.cajan_38455,
C.cajan_04937, C.cajan_09266, C.cajan_08048, C.cajan_24839, C.cajan_34605, C.cajan_13937, C.cajan_21221, C.cajan_09573, C.cajan_17188, C.cajan_17944, C.cajan_43189, C.cajan_36384, C.cajan_13887, C.cajan_13385, C.cajan_11478, C.cajan_35052, C.cajan_39498, C.cajan_15657, C.cajan_17057, C.cajan_13731, C.cajan_42763, C.cajan_11578, C.cajan_43742, C.cajan_17238, C.cajan_43062,
C.cajan_34924, C.cajan_46822, C.cajan_15159, C.cajan_21140, C.cajan_26381, C.cajan_21785, C.cajan_33264, C.cajan_24801, C.cajan_12007, C.cajan_14955, C.cajan_24488, C.cajan_16085, C.cajan_21208, C.cajan_21424, C.cajan_43030, C.cajan_24602, C.cajan_09823, C.cajan_34951, C.cajan_14583, C.cajan_05214, C.cajan_21825, C.cajan_40907, C.cajan_18905, C.cajan_32188, C.cajan_18850,
C.cajan_11780, C.cajan_00759, C.cajan_11795, C.cajan_16581, C.cajan_42201, C.cajan_01596, C.cajan_28509, C.cajan_25760, C.cajan_45650, C.cajan_26228, C.cajan_14626, C.cajan_04896, C.cajan_42752, C.cajan_44790, C.cajan_15574, C.cajan_02121, C.cajan_07130, C.cajan_31839, C.cajan_25342, C.cajan_12742, C.cajan_07482, C.cajan_08217, C.cajan_18777, C.cajan_29976, C.cajan_41448,
C.cajan_13551, C.cajan_10212, C.cajan_18331, C.cajan_05310, C.cajan_19227, C.cajan_34214, C.cajan_23087, C.cajan_36463, C.cajan_45831, C.cajan_15539, C.cajan_05908, C.cajan_32084, C.cajan_28049, C.cajan_27025, C.cajan_14715, C.cajan_20006, C.cajan_25095, C.cajan_12348, C.cajan_31673, C.cajan_00299, C.cajan_18086, C.cajan_21789, C.cajan_37134, C.cajan_43504, C.cajan_39884,
C.cajan_41798, C.cajan_19477, C.cajan_39361, C.cajan_46772, C.cajan_31706, C.cajan_21436, C.cajan_00519, C.cajan_21104, C.cajan_08207, C.cajan_17087, C.cajan_11868, C.cajan_31415, C.cajan_06291, C.cajan_40311, C.cajan_38450, C.cajan_19041, C.cajan_00969, C.cajan_16729, C.cajan_46498, C.cajan_12145, C.cajan_09880, C.cajan_20073, C.cajan_02257, C.cajan_24238, C.cajan_30356,
C.cajan_36633, C.cajan_24560, C.cajan_35646, C.cajan_16494, C.cajan_25433, C.cajan_04781, C.cajan_18178, C.cajan_26666, C.cajan_08046, C.cajan_32087, C.cajan_15597, C.cajan_42707, C.cajan_23753, C.cajan_17303, C.cajan_22435, C.cajan_09536, C.cajan_02930, C.cajan_19927, C.cajan_44599, C.cajan_07944, C.cajan_22298, C.cajan_12198, C.cajan_42806, C.cajan_12259, C.cajan_15636,
C.cajan_34660, C.cajan_06434, C.cajan_19783, C.cajan_14132, C.cajan_37787, C.cajan_25413, C.cajan_26133, C.cajan_42793, C.cajan_39635, C.cajan_35879, C.cajan_11955, C.cajan_06458, C.cajan_48597, C.cajan_15555, C.cajan_03526, C.cajan_13364, C.cajan_23076, C.cajan_14006, C.cajan_13696, C.cajan_09175, C.cajan_08210, C.cajan_22133, C.cajan_37307, C.cajan_44894, C.cajan_47270,
C.cajan_06697, C.cajan_21918, C.cajan_06561, C.cajan_09000, C.cajan_14138, C.cajan_12250, C.cajan_28566, C.cajan_24514, C.cajan_48551, C.cajan_07835, C.cajan_20565, C.cajan_27203, C.cajan_21992, C.cajan_10089, C.cajan_19954, C.cajan_30100, C.cajan_32771, C.cajan_34641, C.cajan_03178, C.cajan_13246, C.cajan_12724, C.cajan_09702, C.cajan_29869, C.cajan_22986, C.cajan_19276,
C.cajan_12597, C.cajan_37082, C.cajan_03272, C.cajan_33339, C.cajan_10486, C.cajan_20101, C.cajan_27119, C.cajan_07062, C.cajan_12877, C.cajan_25538, C.cajan_07480, C.cajan_30737, C.cajan_05548, C.cajan_45291, C.cajan_29526, C.cajan_39626, C.cajan_26271, C.cajan_19909, C.cajan_00490, C.cajan_31656, C.cajan_45302, C.cajan_20687, C.cajan_32824, C.cajan_07216, C.cajan_39875,
C.cajan_03923, C.cajan_00186, C.cajan_46024, C.cajan_26968, C.cajan_27142, C.cajan_29944, C.cajan_42489, C.cajan_32730, C.cajan_10774, C.cajan_04722, C.cajan_09297
